# Vesicle trafficking > endocytic trafficking > ubiquitylated cargo adaptation > cargo deubiquitination > deubiquitinase (AMSH)

Organism: Solanum lycopersicum
Source: MapMan bin assignment (PLAZA 5.0)

Genes assigned to this bin (2):
- LOC101258096 (AMSH-like ubiquitin thioesterase 3)
- LOC101266109 (AMSH-like ubiquitin thioesterase 1)

Identifier: 22.4.3.2.1
Parent bin: Vesicle trafficking > endocytic trafficking > ubiquitylated cargo adaptation > cargo deubiquitination
